# snap_masked-scaffold16687-abinit-gene-0.3 targets

Organism: Castanea mollissima
Source: PlantRegMap

Genes with the motif in their promoter (843):
g46157, g15013, maker-scaffold12933-snap-gene-0.9, maker-scaffold07746-augustus-gene-0.11, g29108, g48919, g63169, maker-scaffold06728-snap-gene-0.15, augustus_masked-scaffold04062-abinit-gene-0.5, augustus_masked-scaffold00036-abinit-gene-1.13, g69371, augustus_masked-scaffold03011-abinit-gene-0.8, g65915, augustus_masked-scaffold26219-abinit-gene-0.0, g33589, maker-scaffold11623-augustus-gene-0.8, g54678, g40675, g30323, g38077, g21906, g3325, g17369, g2044, g53267,
maker-scaffold07308-snap-gene-0.10, g11827, maker-scaffold27813-snap-gene-0.3, g73485, maker-scaffold08417-snap-gene-0.6, g31816, g5874, g58709, g32245, g22441, g29520, g16484, g60770, g28031, g45497, g19964, g25578, maker-scaffold06311-augustus-gene-0.9, g35773, g1952, g33695, g51502, g4806, g28570, g3400,
g70915, g20445, maker-scaffold00618-augustus-gene-0.41, g51296, maker-scaffold18225-augustus-gene-0.3, g70298, g46870, g9220, g37215, g60272, g5873, g22153, g7495, g73927, g14440, g64620, g47095, g60451, g72833, g788, g37719, g52830, maker-scaffold12678-snap-gene-0.8, g6667, g70127,
g49452, g36002, g12889, g49916, augustus_masked-scaffold00961-abinit-gene-0.0, g43781, g12970, g30213, g2043, g46571, maker-scaffold13961-snap-gene-0.14, g15006, maker-scaffold09273-augustus-gene-0.2, g50781, g40508, g18685, g11440, maker-scaffold19896-snap-gene-0.3, maker-scaffold11770-snap-gene-0.5, g64991, g22761, snap_masked-scaffold01029-abinit-gene-0.21, augustus_masked-scaffold00644-abinit-gene-0.15, maker-scaffold04802-snap-gene-0.19, g52232,
g34378, g59160, g33599, g37846, g50136, g622, g38129, g9601, augustus_masked-scaffold01407-abinit-gene-0.11, g6476, g44241, g69825, g41215, augustus_masked-scaffold17250-abinit-gene-0.1, g48447, g53320, g6575, g18928, g15613, g55966, g63891, g55861, maker-scaffold05703-augustus-gene-0.7, g66310, g35415,
maker-scaffold00118-snap-gene-1.34, g48615, maker-scaffold05555-augustus-gene-0.16, g63547, g24208, g28475, g54911, g56384, maker-scaffold12645-snap-gene-0.5, g2707, g44701, g49772, g6230, g43878, g21637, g54543, g33474, g55135, g59713, g62769, maker-scaffold12905-snap-gene-0.10, augustus_masked-scaffold15715-abinit-gene-0.0, g31285, g49148, g47060,
g77637, maker-scaffold04375-augustus-gene-0.14, maker-scaffold07210-augustus-gene-0.13, g3952, g28211, g39152, g62199, g35891, g1602, g42034, g13454, g64009, g48954, maker-scaffold04911-snap-gene-0.16, g63888, g38384, g12789, g25638, g41647, g49963, g17301, g42978, g30085, g56618, g7355,
g3055, g68840, g25761, g3165, g28536, g65486, g32396, g14364, maker-scaffold03612-augustus-gene-0.19, g43336, g50244, g68826, g42143, g36470, g53943, maker-scaffold02074-snap-gene-0.31, g47274, g49360, g34132, maker-scaffold04921-augustus-gene-0.12, g27146, g41480, g16108, maker-scaffold09695-snap-gene-0.4, g35716,
g40813, g45206, g1380, g18041, maker-scaffold00542-snap-gene-0.37, g43470, g35847, g11172, maker-scaffold00937-snap-gene-0.34, g19988, g54793, g6687, g41931, maker-scaffold08329-snap-gene-0.16, g22212, g38331, g37511, maker-scaffold00237-augustus-gene-0.27, g45759, g45183, g47909, g35361, g12986, g17139, g71969,
g73912, augustus_masked-scaffold00032-abinit-gene-2.2, g14409, g2699, g24663, g25454, maker-scaffold04116-snap-gene-0.28, g52485, g64621, maker-scaffold03076-augustus-gene-0.22, g68789, g62643, g37570, maker-scaffold02258-augustus-gene-0.31, g56733, g34640, g14645, g34066, maker-scaffold01466-snap-gene-0.32, g54263, snap_masked-scaffold01177-abinit-gene-0.20, g13814, g27367, g69490, g51136,
g64261, augustus_masked-scaffold05029-abinit-gene-0.4, g31764, g15094, g47417, maker-scaffold00054-augustus-gene-1.44, g49222, g65511, g11170, g40487, g54936, g48341, g53741, maker-scaffold00326-augustus-gene-0.36, g18876, g28785, augustus_masked-scaffold04783-abinit-gene-0.4, g62389, augustus_masked-scaffold02530-abinit-gene-0.7, g31102, maker-scaffold06893-snap-gene-0.16, g24397, augustus_masked-scaffold26355-abinit-gene-0.0, maker-scaffold05977-augustus-gene-0.18, maker-scaffold08608-snap-gene-0.17,
maker-scaffold08094-augustus-gene-0.10, g57777, g50329, g21612, g38698, g38885, g19704, maker-scaffold02739-snap-gene-0.23, g50253, g8825, g25887, g47345, g36321, g22613, g44568, maker-scaffold01808-snap-gene-0.30, maker-scaffold16661-augustus-gene-0.6, g35556, g65689, g42152, g59185, g9422, g462, g75922, maker-scaffold03772-snap-gene-0.17,
maker-scaffold03649-augustus-gene-0.17, g39935, g25171, g24353, maker-scaffold28002-augustus-gene-0.4, maker-scaffold07276-snap-gene-0.6, g68481, g31463, g2291, g2086, g52536, g57031, g1190, g6123, g59888, g35339, g44284, maker-scaffold00121-augustus-gene-1.31, g14459, g30190, g9027, g30133, g51628, augustus_masked-scaffold21052-abinit-gene-0.0, g35692,
g33108, g14499, g55585, g44730, g22760, maker-scaffold03783-snap-gene-0.36, g40809, maker-scaffold02078-augustus-gene-0.19, g53680, g69859, g29696, g17861, g43706, g8858, maker-scaffold00727-augustus-gene-0.41, g19727, g53980, g53290, g6742, g16818, g38347, g17769, g27629, g30217, g5539,
g2335, g66360, maker-scaffold31229-snap-gene-0.1, maker-scaffold03403-snap-gene-0.27, g46172, maker-scaffold02110-snap-gene-0.30, maker-scaffold00548-augustus-gene-1.11, g29795, g64202, g52372, g7487, g32384, g27320, g1272, maker-scaffold00717-augustus-gene-0.36, g22105, maker-scaffold12620-snap-gene-0.6, maker-scaffold03622-snap-gene-0.26, g20525, g65114, g16383, g6271, g52618, g34779, g25865,
g43808, g17843, g1258, maker-scaffold03046-augustus-gene-0.14, maker-scaffold18904-snap-gene-0.8, g21907, g1494, g59742, g17857, g42977, g36522, maker-scaffold00889-augustus-gene-0.29, g5116, g66426, g27990, g57332, g17532, g5387, g31815, g40742, g26816, g10023, maker-scaffold03357-augustus-gene-0.18, maker-scaffold06958-augustus-gene-0.9, g60712,
g49223, g33693, g10747, g73195, snap_masked-scaffold11400-abinit-gene-0.5, g43054, g3177, g21074, g68493, g13754, g27935, g26191, g37962, g46026, g39368, augustus_masked-scaffold05531-abinit-gene-0.1, g48456, g7547, maker-scaffold00205-augustus-gene-0.25, g3159, g50627, g55758, g35083, g12506, maker-scaffold10558-augustus-gene-0.7,
g76521, augustus_masked-scaffold00444-abinit-gene-0.17, g9950, g21154, maker-scaffold01726-snap-gene-0.29, g19939, maker-scaffold02680-augustus-gene-0.35, g1777, g43640, g30572, g37950, maker-scaffold04217-augustus-gene-0.23, g13280, augustus_masked-scaffold29054-abinit-gene-0.0, g68389, g6729, g46743, g59436, g49173, maker-scaffold15698-snap-gene-0.0, g44724, g33511, g11744, g59061, g63903,
maker-scaffold06427-snap-gene-0.21, augustus_masked-scaffold07438-abinit-gene-0.2, g28038, g27825, g63634, g73009, g52635, maker-scaffold10505-snap-gene-0.8, g73525, g32591, g17034, g65167, maker-scaffold00002-augustus-gene-2.36, g34671, g39779, g39776, g16856, g4086, maker-scaffold12285-augustus-gene-0.2, g29066, augustus_masked-scaffold05040-abinit-gene-0.5, maker-scaffold03915-augustus-gene-0.24, g25443, maker-scaffold00789-augustus-gene-0.39, augustus_masked-scaffold05591-abinit-gene-0.0,
g62158, g36595, g77805, augustus_masked-scaffold13871-abinit-gene-0.1, g47354, augustus_masked-scaffold02552-abinit-gene-0.0, g22177, g14946, g40254, maker-scaffold10518-augustus-gene-0.11, g65002, maker-scaffold13472-snap-gene-0.5, maker-scaffold03143-augustus-gene-0.27, g26757, g52075, g49579, g34812, g13048, g17497, g5465, g5933, snap_masked-scaffold05470-abinit-gene-0.13, g27549, g29825, maker-scaffold05122-snap-gene-0.15,
g37669, g58236, g19151, maker-scaffold04183-snap-gene-0.23, g56980, g71487, g7701, g13352, g60285, g3363, g36310, g41819, maker-scaffold01802-snap-gene-0.33, g7193, maker-scaffold01825-augustus-gene-0.32, snap_masked-scaffold12178-abinit-gene-0.3, g18860, g23747, g61512, g50722, g19108, g30415, augustus_masked-scaffold00675-abinit-gene-0.0, g35789, g56639,
g45890, g34508, g403, g954, g75598, g30138, g74676, g70876, g2683, maker-scaffold02699-snap-gene-0.18, g43312, g70775, g29659, g52007, g43578, g20337, g37104, g69423, snap_masked-scaffold02654-abinit-gene-0.27, augustus_masked-scaffold18625-abinit-gene-0.0, g40670, g28798, g8807, augustus_masked-scaffold06707-abinit-gene-0.1, g48799,
g34178, g37144, g67521, g23505, g12370, g5911, g31772, g13902, g3877, maker-scaffold21284-snap-gene-0.3, maker-scaffold00856-augustus-gene-0.35, g52414, maker-scaffold02248-snap-gene-0.39, g60905, g54474, g35207, g9608, g19936, maker-scaffold10149-snap-gene-0.9, snap_masked-scaffold00593-abinit-gene-0.33, g9554, g20276, g26796, g7779, g3791,
g75105, g65164, g73335, g12564, g32420, g76837, augustus_masked-scaffold03101-abinit-gene-0.2, g11235, g44484, g25528, g40360, g43437, maker-scaffold08910-snap-gene-0.9, g21249, maker-scaffold06549-snap-gene-0.3, g19105, maker-scaffold09473-augustus-gene-0.11, g13168, maker-scaffold00305-augustus-gene-1.15, augustus_masked-scaffold04443-abinit-gene-0.2, g12175, g74403, augustus_masked-scaffold07966-abinit-gene-0.0, g17948, g21638,
maker-scaffold09293-augustus-gene-0.9, maker-scaffold03076-augustus-gene-0.23, snap_masked-scaffold08483-abinit-gene-0.7, g30063, augustus_masked-scaffold00326-abinit-gene-0.7, g42810, maker-scaffold00285-snap-gene-0.40, g26552, g22830, g12474, g72531, g48175, g40939, g16585, g63011, g14479, g17777, g47316, snap_masked-scaffold01519-abinit-gene-0.17, g75632, g36594, g520, g37865, g23064, g54459,
g188, augustus_masked-scaffold02533-abinit-gene-0.7, maker-scaffold03270-snap-gene-0.23, g22924, g18146, maker-scaffold27373-augustus-gene-0.2, g13387, g56331, maker-scaffold03240-snap-gene-0.23, g59125, g1849, g34223, maker-scaffold01364-snap-gene-0.46, maker-scaffold00143-snap-gene-0.32, g50133, g7784, g64294, g76176, g29337, g23247, g55061, g40024, g44791, snap_masked-scaffold17629-abinit-gene-0.5, g95,
g16972, augustus_masked-scaffold05562-abinit-gene-0.2, g34872, g64231, g34641, g30516, g58769, g9231, g33640, maker-scaffold02838-snap-gene-0.17, g14208, maker-scaffold06597-augustus-gene-0.14, g28444, maker-scaffold16187-augustus-gene-0.2, g59230, snap_masked-scaffold02297-abinit-gene-0.23, g65636, g35447, augustus_masked-scaffold29527-abinit-gene-0.0, g90, g68594, g5480, augustus_masked-scaffold10669-abinit-gene-0.0, g40644, g56494,
g33831, g61797, g55582, g63274, g45924, g57769, maker-scaffold06465-snap-gene-0.14, g53501, augustus_masked-scaffold00549-abinit-gene-0.2, g995, g40387, g43535, g19329, g56018, augustus_masked-scaffold00195-abinit-gene-1.10, g4778, maker-scaffold17568-snap-gene-0.6, g62103, g22468, maker-scaffold04694-snap-gene-0.23, g30689, g2711, g29826, g19420, g34545,
augustus_masked-scaffold09705-abinit-gene-0.1, g8384, g46774, maker-scaffold03731-augustus-gene-0.13, g17130, g41060, maker-scaffold12434-augustus-gene-0.8, g69362, maker-scaffold08555-augustus-gene-0.14, maker-scaffold10133-augustus-gene-0.11, g68357, g52390, g28833, g54826, g33844, g28600, maker-scaffold01654-snap-gene-0.30, augustus_masked-scaffold01434-abinit-gene-0.7, g71249, maker-scaffold05497-snap-gene-0.11, g37108, g8873, maker-scaffold06618-snap-gene-0.12, g5108, g58776,
g51891, g19226, g34585, snap_masked-scaffold00126-abinit-gene-1.10, g48692, g34761, g45778, g53361, maker-scaffold02259-snap-gene-0.21, g72313, g10914, g29253, maker-scaffold03739-snap-gene-0.13, g11502, g15092, g70442, g39265, g59749, maker-scaffold00300-snap-gene-1.25, maker-scaffold09361-snap-gene-0.6, g42062, g10152, g72072, g65779, g52487,
g6917, g34291, g2363, g10716, g24783, g12505, g42075, g38332, g25645, g12843, maker-scaffold33912-snap-gene-0.3, g4917, g10787, g40054, g43355, maker-scaffold06018-augustus-gene-0.23, maker-scaffold04477-augustus-gene-0.14, g10822, g18576, maker-scaffold04595-snap-gene-0.21, g35646, g34791, g16483, g33576, g48669,
g11132, g31498, g3008, g62470, g32170, maker-scaffold08459-snap-gene-0.16, g15177, maker-scaffold04694-snap-gene-0.25, g55013, g48789, g56343, g36940, g8811, maker-scaffold00273-augustus-gene-0.23, g44918, maker-scaffold01810-augustus-gene-0.25, g19426, g1421, g45985, g59930, augustus_masked-scaffold12122-abinit-gene-0.0, g75391, g4700, augustus_masked-scaffold01347-abinit-gene-0.0, g35809,
g19022, g33323, g1335, g24010, g6283, g55415, augustus_masked-scaffold30127-abinit-gene-0.0, augustus_masked-scaffold00103-abinit-gene-0.8, g59443, g14403, g58813, maker-scaffold01592-augustus-gene-0.38, g3141, g31282, g3354, g23948, g65864, g30962, snap_masked-scaffold03892-abinit-gene-0.10, g36523, g10024, augustus_masked-scaffold00479-abinit-gene-1.1, snap_masked-scaffold09957-abinit-gene-0.9, g54572, maker-scaffold23127-augustus-gene-0.2,
g4811, maker-scaffold13618-snap-gene-0.4, g76842, g51509, maker-scaffold05337-snap-gene-0.16, maker-scaffold08423-snap-gene-0.15, g17148, snap_masked-scaffold15538-abinit-gene-0.2, g51670, g1719, maker-scaffold03669-augustus-gene-0.21, g29046, snap_masked-scaffold08324-abinit-gene-0.3, g31778, g17281, g47944, maker-scaffold01094-snap-gene-0.36, g71368
